Protein modification > lipidation > glycophosphatidylinositol (GPI) anchor addition > GPI pre-assembly > GPI N-acetylglucosamine transferase complex > component PIG-C
Secale cereale, MapMan bin assignment (PLAZA 5.0)

Identifier: 18.3.4.1.1.2
Parent bin: Protein modification > lipidation > glycophosphatidylinositol (GPI) anchor addition > GPI pre-assembly > GPI N-acetylglucosamine transferase complex

Genes assigned to this bin (1):
- GWHGASIY032195
